Protein modification > phosphorylation > TKL protein kinase superfamily > protein kinase (LysM)
Pisum sativum, MapMan bin assignment (PLAZA 5.0)

Identifier: 18.4.1.21
Parent bin: Protein modification > phosphorylation > TKL protein kinase superfamily

Genes assigned to this bin (20):
- Psat2g024920
- Psat6g182400
- Psat0s1360g0040
- Psat2g024880
- Psat0s744g0040
- Psat3g176480
- Psat2g162600
- Psat6g010960
- Psat2g024320
- Psat4g090800
- Psat2g024280
- Psat5g112080
- Psat0s1633g0040
- Psat3g105440
- Psat2g094040
- Psat5g279560
- Psat1g177920
- Psat6g102960
- Psat4g197320
- Psat2g162560
